Leishmaniasis - Chionomys nivalis (European snow vole)
KEGG pathway cnl05140
Organism: Chionomys nivalis (European snow vole) (Eukaryotes > Animals > Mammals > Rodents)
Derived from the reference map by orthology, which does not show that the pathway is active here.
Only part of this genome's gene assignments is listed here.
Class: Human Diseases > Infectious disease: parasitic

## Interactions and regulation (reference wiring, genes placed by orthology)
- Tlr2 activates Myd88.
- Tlr2 indirectly activates Nos2.
- Myd88 activates Irak1/Irak4.
- Irak1/Irak4 activates Traf6.
- Traf6 activates the complex of Tab1/Tab2 + Map3k7.
- The complex of Tab1/Tab2 + Map3k7 indirectly phosphorylates Nfkbib/Nfkbia.
- Nfkbib/Nfkbia dissociates from Nfkb1/Rela.
- Nfkb1/Rela induces expression of Il1b, Il12a/Il12b and Tnf.
- Nos2 activates Nitric oxide.
- Il10 indirectly inhibits Nos2.
- Itgam/Itgb2 indirectly activates Ptgs2.
- Ptgs2 activates Prostaglandin E2.
- Tgfb1/Tgfb2/Tgfb3 indirectly inhibits Nos2.
- 130874295 [FCGR3] indirectly activates Mapk12 group (Mapk12, Mapk11, Mapk14, Mapk13) and Ptgs2.
- Mapk12 group induces expression of Nos2 and Il12a/Il12b.
- N-Acylsphingosine inhibits Prkcb.
- N-Acylsphingosine indirectly inhibits Mapk1/Mapk3.
- Prkcb activates the complex of Ncf2 + Ncf4.
- Prkcb activates Mapk1/Mapk3 by phosphorylation.
- The complex of Ncf2 + Ncf4 dissociates from the complex of Cybb + 130863597 [CYBA].
- Mapk1/Mapk3 activates Elk1 and Jun by phosphorylation.
- Elk1 induces expression of Fos.
- Jak1/Jak2 activates Stat1 by phosphorylation.
- Stat1 induces expression of Nos2 and Il12a/Il12b.

## Genes
- Nfkb1 (130889425): nuclear factor NF-kappa-B p105 subunit [K02580]
- Nfkbib (130869869): NF-kappa-B inhibitor beta [K02581]
- Tnf (130862300): tumor necrosis factor superfamily, member 2 [K03156]
- Traf6 (130881493): TNF receptor-associated factor 6 [K03175; EC 2.3.2.27]
- Mapk1 (130870805): mitogen-activated protein kinase 1/3 [K04371; EC 2.7.11.24]
- Mapk3 (130879475): mitogen-activated protein kinase 1/3 [K04371; EC 2.7.11.24]
- Elk1 (130867976): ETS domain-containing protein Elk-1 [K04375]
- Fos (130883146): proto-oncogene protein c-fos [K04379]
- Tab1 (130889023): TAK1-binding protein 1 [K04403]
- Tab2 (130866913): TAK1-binding protein 2 [K04404]
- Map3k7 (130888034): mitogen-activated protein kinase kinase kinase 7 [K04427; EC 2.7.11.25]
- Mapk12 (130888470): p38 MAP kinase [K04441; EC 2.7.11.24]
- Mapk11 (130888694): p38 MAP kinase [K04441; EC 2.7.11.24]
- Mapk14 (130890476): p38 MAP kinase [K04441; EC 2.7.11.24]
- Mapk13 (130890636): p38 MAP kinase [K04441; EC 2.7.11.24]
- Jak2 (130879302): Janus kinase 2 [K04447; EC 2.7.10.2]
- Jun (130884233): transcription factor AP-1 [K04448]
- Il1b (130881861): interleukin 1 beta [K04519]
- Myd88 (130872931): myeloid differentiation primary response protein MyD88 [K04729]
- Irak1 (130867725): interleukin-1 receptor-associated kinase 1 [K04730; EC 2.7.11.1]
- Irak4 (130888875): interleukin-1 receptor-associated kinase 4 [K04733; EC 2.7.11.1]
- Nfkbia (130882516): NF-kappa-B inhibitor alpha [K04734]
- Rela (130880360): transcription factor p65 [K04735]
- Il12a (130866018): interleukin 12A [K05406]
- Il12b (130878780): interleukin 12B [K05425]
- Il10 (130875108): interleukin 10 [K05443]
- Itgb1 (130863484): integrin beta 1 [K05719]
- Itgam (130880284): integrin alpha M [K06461]
- 130874295: low affinity immunoglobulin gamma Fc receptor III [K06463]
- Itgb2 (130862370): integrin beta 2 [K06464]
- Itga4 (130864706): integrin alpha 4 [K06483]
- 130863597: cytochrome b-245, alpha polypeptide [K08009]
- Ncf2 (130874509): neutrophil cytosolic factor 2 [K08010]
- Ncf4 (130888783): neutrophil cytosolic factor 4 [K08012]
- Tlr2 (130865924): toll-like receptor 2 [K10159]
- Jak1 (130884198): Janus kinase 1 [K11217; EC 2.7.10.2]
- Stat1 (130867068): signal transducer and activator of transcription 1 [K11220]
- Ptgs2 (130875034): prostaglandin-endoperoxide synthase 2 [K11987; EC 1.14.99.1]
- Nos2 (130877232): nitric-oxide synthase, inducible [K13241; EC 1.14.13.39]
- Tgfb1 (130870486): transforming growth factor beta-1 [K13375]
- Tgfb2 (130874758): transforming growth factor beta-2 [K13376]
- Tgfb3 (130882534): transforming growth factor beta-3 [K13377]
- Marcksl1 (130883864): MARCKS-related protein [K13536]
- Prkcb (130879156): classical protein kinase C beta type [K19662; EC 2.7.11.13]
- Cybb (130868159): NADPH oxidase 2 [K21421; EC 1.-.-.-]
